# Sulfur metabolism - Salinivirga cyanobacteriivorans
KEGG pathway blq00920
Organism: Salinivirga cyanobacteriivorans (Prokaryotes > Bacteria > Bacteroidota > Salinivirga)
Projected from a reference pathway through KEGG orthologs, so not all of it need apply to this organism.
Class: Metabolism > Energy metabolism

Sulfur is an essential element for life and the metabolism of organic sulfur compounds plays an important role in the global sulfur cycle. Sulfur occurs in various oxidation states ranging from +6 in sulfate to -2 in sulfide (H2S). Sulfate reduction can occur in both an energy consuming assimilatory pathway and an energy producing dissimilatory pathway. The assimilatory pathway, which is found in a wide range of organisms, produces reduced sulfur compounds for the biosynthesis of S-containing amino acids and does not lead to direct excretion of sulfide. In the dissimilatory pathway, which is restricted to obligatory anaerobic bacterial and archaeal lineages, sulfate (or sulfur) is the terminal electron acceptor of the respiratory chain producing large quantities of inorganic sulfide. Both pathways start from the activation of sulfate by reaction with ATP to form adenylyl sulfate (APS). In the assimilatory pathway APS is converted to 3'-phosphoadenylyl sulfate (PAPS) and then reduced to sulfite, and sulfite is further reduced to sulfide by the assimilatory sulfite reductase. In the dissimilatory pathway APS is directly reduced to sulfite, and sulfite is further reduced to sulfide by the dissimilatory sulfite reductase. The capacity for oxidation of sulfur is quite widespread among bacteria and archaea, comprising phototrophs and chemolithoautotrophs. The SOX (sulfur-oxidation) system is a well-known sulfur oxidation pathway and is found in both photosynthetic and non-photosynthetic sulfur-oxidizing bacteria. Green sulfur bacteria and purple sulfur bacteria carry out anoxygenic photosynthesis with reduced sulfur compounds such as sulfide and elemental sulfur, as well as thiosulfate (in some species with the SOX system), as the electron donor for photoautotrophic growth. In some chemolithoautotrophic sulfur oxidizers (such as Thiobacillus denitrificans), it has been suggested that dissimilatory sulfur reduction enzymes operate in the reverse direction, forming a sulfur oxidation pathway from sulfite to APS and then to sulfate.

Cysteine biosynthesis, serine => cysteine (module M00021, complete in this genome):
1) L-Serine => O-Acetyl-L-serine. L-Serine + Acetyl-CoA <=> O-Acetyl-L-serine + CoA (R00586, EC 2.3.1.30). Catalysed by serine O-acetyltransferase: cysE (L21SP5_01865).
2) O-Acetyl-L-serine + Hydrogen sulfide => L-Cysteine. O-Acetyl-L-serine + Hydrogen sulfide <=> L-Cysteine + Acetate (R00897, EC 2.5.1.47). Catalysed by cysteine synthase: cysK_1 (L21SP5_01867), cysK_2 (L21SP5_02722).

Assimilatory sulfate reduction, sulfate => H2S (module M00176, partly present):
1) Sulfate <=> Adenylyl sulfate. ATP + Sulfate <=> Diphosphate + Adenylyl sulfate (R00529, EC 2.7.7.4). Catalysed by sulfate adenylyltransferase subunit 1: cysNC (L21SP5_03522); sulfate adenylyltransferase subunit 2: cysD (L21SP5_03523).
2) Adenylyl sulfate => 3'-Phosphoadenylyl sulfate. ATP + Adenylyl sulfate <=> ADP + 3'-Phosphoadenylyl sulfate (R00509, EC 2.7.1.25). Catalysed by adenylylsulfate kinase: cysC (L21SP5_02392).
3) 3'-Phosphoadenylyl sulfate => Sulfite. Thioredoxin + 3'-Phosphoadenylyl sulfate <=> Thioredoxin disulfide + Sulfite + Adenosine 3',5'-bisphosphate (R02021, EC 1.8.4.8). Catalysed by phosphoadenosine phosphosulfate reductase: cysH (L21SP5_03524).
4) Sulfite <=> Hydrogen sulfide. Reaction R00858 or R00859. No gene is listed for this step.

Further reactions:
  3'-Phosphoadenylyl sulfate => Adenylyl sulfate. 3'-Phosphoadenylyl sulfate + H2O <=> Adenylyl sulfate + Orthophosphate (R00508, EC 3.1.3.7). Catalysed by 3'(2'), 5'-bisphosphate nucleotidase: cysQ (L21SP5_00316); bifunctional oligoribonuclease and PAP phosphatase NrnA: nrnA (L21SP5_00567).
  L-Homoserine => O-Succinyl-L-homoserine. Succinyl-CoA + L-Homoserine <=> CoA + O-Succinyl-L-homoserine (R01777, EC 2.3.1.46). Catalysed by homoserine O-acetyltransferase/O-succinyltransferase: metX (L21SP5_01557).

Modules complete in this genome:
  Cysteine biosynthesis, serine => cysteine (M00021)
